Pathway: Taurine and hypotaurine metabolism - Planktothrix pseudagardhii
KEGG pathway ppsu00430
Organism: Planktothrix pseudagardhii (Prokaryotes > Bacteria > Cyanobacteriota > Planktothrix)
Projected from a reference pathway through KEGG orthologs, so not all of it need apply to this organism.
Class: Metabolism > Metabolism of other amino acids

Phosphate acetyltransferase-acetate kinase pathway, acetyl-CoA => acetate (module M00579, complete in this genome)
(1) Acetyl-CoA <=> Acetyl phosphate. Acetyl-CoA + Orthophosphate <=> CoA + Acetyl phosphate (R00230, EC 2.3.1.8). Catalysed by phosphate acetyltransferase: pta (NO713_02289).
(2) Acetyl phosphate <=> Acetate. ATP + Acetate <=> ADP + Acetyl phosphate (R00315, EC 2.7.2.1). Catalysed by acetate kinase: ackA (NO713_04045).

Further reactions
Taurine => 5-L-Glutamyl-taurine. (5-L-Glutamyl)-peptide + Taurine <=> Peptide + 5-L-Glutamyl-taurine (R01687, EC 2.3.2.2). Catalysed by gamma-glutamyltranspeptidase / glutathione hydrolase: ggt (NO713_02246).
L-Alanine <=> Pyruvate. L-Alanine + NAD+ + H2O <=> Pyruvate + Ammonia + NADH + H+ (R00396, EC 1.4.1.1). Catalysed by alanine dehydrogenase: ald (NO713_03047).

Modules complete in this genome
Phosphate acetyltransferase-acetate kinase pathway, acetyl-CoA => acetate (M00579)
